Organism: Chondrus crispus
Source: MapMan bin assignment (Mercator4 X4, Ensembl Plants 39)

Catalytic subunit 1 (1):
CHC_T00008326001

Catalytic subunit 2 (1):
CHC_T00008697001

MapMan bin: Lipid metabolism > sphingolipid metabolism > serine C-palmitoyltransferase complex
Identifier: 5.4.1
Parent bin: Lipid metabolism > sphingolipid metabolism
Child terms with annotated genes: Lipid metabolism > sphingolipid metabolism > serine C-palmitoyltransferase complex > catalytic subunit 1 (1); Lipid metabolism > sphingolipid metabolism > serine C-palmitoyltransferase complex > catalytic subunit 2 (1)
